Pathway: One carbon pool by folate - Spiractinospora alimapuensis
KEGG pathway saiu00670
Organism: Spiractinospora alimapuensis (Prokaryotes > Bacteria > Actinomycetota > Spiractinospora)
Derived from the reference map by orthology, which does not show that the pathway is active here.
Class: Metabolism > Metabolism of cofactors and vitamins

## C1-unit interconversion, prokaryotes (module M00140, complete in this genome)
(1) Tetrahydrofolate <=> 5,10-Methylenetetrahydrofolate. 5,10-Methylenetetrahydrofolate + Glycine + H2O <=> Tetrahydrofolate + L-Serine (R00945, EC 2.1.2.1). Catalysed by glycine hydroxymethyltransferase: J4H86_10800.
(2) 5,10-Methylenetetrahydrofolate <=> 5,10-Methenyltetrahydrofolate. 5,10-Methylenetetrahydrofolate + NADP+ <=> 5,10-Methenyltetrahydrofolate + NADPH (R01220, EC 1.5.1.5). Catalysed by methylenetetrahydrofolate dehydrogenase (NADP+) / methenyltetrahydrofolate cyclohydrolase: J4H86_20160.
(3) 5,10-Methenyltetrahydrofolate <=> 10-Formyltetrahydrofolate. 5,10-Methenyltetrahydrofolate + H2O <=> 10-Formyltetrahydrofolate + H+ (R01655, EC 3.5.4.9). Catalysed by methylenetetrahydrofolate dehydrogenase (NADP+) / methenyltetrahydrofolate cyclohydrolase: J4H86_20160.
(4) 10-Formyltetrahydrofolate <=> Tetrahydrofolate. Tetrahydrofolate + Formate + ATP <=> ADP + Orthophosphate + 10-Formyltetrahydrofolate (R00943, EC 6.3.4.3). Catalysed by formate--tetrahydrofolate ligase: J4H86_04315.

## Methionine degradation (module M00035, partly present)
(1) L-Methionine => S-Adenosyl-L-methionine. Orthophosphate + Diphosphate + S-Adenosyl-L-methionine <=> ATP + L-Methionine + H2O (R00177, EC 2.5.1.6). Catalysed by S-adenosylmethionine synthetase: metK (J4H86_05275).
(2) S-Adenosyl-L-methionine => S-Adenosyl-L-homocysteine. Reaction R04858. No gene is listed for this step.
(3) S-Adenosyl-L-homocysteine => L-Homocysteine. S-Adenosyl-L-homocysteine + H2O <=> Adenosine + L-Homocysteine (R00192, EC 3.13.2.1). Catalysed by adenosylhomocysteinase: J4H86_12225, J4H86_12230.
(4) L-Serine + L-Homocysteine => L-Cystathionine. L-Serine + L-Homocysteine <=> L-Cystathionine + H2O (R01290, EC 4.2.1.22). Catalysed by cystathionine beta-synthase: J4H86_21910.

## Further reactions
  Betaine aldehyde => Betaine. Betaine aldehyde + NAD+ + H2O <=> Betaine + NADH + 2 H+ (R02565, EC 1.2.1.8). Catalysed by betaine-aldehyde dehydrogenase: J4H86_26505.
  Betaine aldehyde => Betaine. Betaine aldehyde + NADP+ + H2O <=> Betaine + NADPH + 2 H+ (R02566, EC 1.2.1.8). Catalysed by betaine-aldehyde dehydrogenase: J4H86_26505.
  Tetrahydrofolate + N,N-Dimethylglycine => 5,10-Methylenetetrahydrofolate + Sarcosine. N,N-Dimethylglycine + Tetrahydrofolate + Oxygen <=> Sarcosine + 5,10-Methylenetetrahydrofolate + Hydrogen peroxide (R01564, EC 1.5.3.10). Catalysed by dimethylglycine oxidase: J4H86_06200.
  5-Methyltetrahydrofolate <=> Tetrahydrofolate. 5-Methyltetrahydrofolate + L-Homocysteine <=> Tetrahydrofolate + L-Methionine (R00946, EC 2.1.1.13). Catalysed by 5-methyltetrahydrofolate--homocysteine methyltransferase: metH (J4H86_01215); methionine synthase / methylenetetrahydrofolate reductase (NADH): J4H86_08105.
  Tetrahydrofolate <=> 5,10-Methylenetetrahydrofolate. [Protein]-S8-aminomethyldihydrolipoyllysine + Tetrahydrofolate <=> Dihydrolipoylprotein + 5,10-Methylenetetrahydrofolate + Ammonia (R04125, EC 2.1.2.10). Catalysed by glycine cleavage system T protein (aminomethyltransferase): gcvT (J4H86_10810).
  5,10-Methylenetetrahydrofolate <=> Dihydrofolate. dUMP + 5,10-Methylenetetrahydrofolate <=> Dihydrofolate + dTMP (R02101, EC 2.1.1.45). Catalysed by thymidylate synthase: J4H86_06335.
  5,10-Methylenetetrahydrofolate <=> Tetrahydrofolate. 5,10-Methylenetetrahydrofolate + dUMP + NADPH + H+ <=> Tetrahydrofolate + dTMP + NADP+ (R06613, EC 2.1.1.148). Catalysed by thymidylate synthase (FAD): thyX (J4H86_03970).
  5,10-Methylenetetrahydrofolate => 5-Methyltetrahydrofolate. 5-Methyltetrahydrofolate + NAD+ <=> 5,10-Methylenetetrahydrofolate + NADH + H+ (R07168, EC 1.5.1.54). Catalysed by methylenetetrahydrofolate reductase (NADH): J4H86_01050, metF (J4H86_05355), J4H86_06215; methionine synthase / methylenetetrahydrofolate reductase (NADH): J4H86_08105.
  5,10-Methenyltetrahydrofolate => Folinic acid. Folinic acid <=> 5,10-Methenyltetrahydrofolate + H2O (R02300, EC 2.1.2.10). Catalysed by glycine cleavage system T protein (aminomethyltransferase): gcvT.
  Folinic acid => 5,10-Methenyltetrahydrofolate. ATP + Folinic acid + H+ <=> ADP + Orthophosphate + 5,10-Methenyltetrahydrofolate (R02301, EC 6.3.3.2). Catalysed by 5-formyltetrahydrofolate cyclo-ligase: J4H86_02205, J4H86_21350.
  5,10-Methenyltetrahydrofolate => Tetrahydrofolate. 5'-Phosphoribosylglycinamide + 5,10-Methenyltetrahydrofolate + H2O <=> 5'-Phosphoribosyl-N-formylglycinamide + Tetrahydrofolate (R04326, EC 2.1.2.2). Catalysed by phosphoribosylglycinamide formyltransferase 1: J4H86_20150.
  10-Formyltetrahydrofolate <=> Tetrahydrofolate. 10-Formyltetrahydrofolate + 5'-Phosphoribosylglycinamide <=> Tetrahydrofolate + 5'-Phosphoribosyl-N-formylglycinamide (R04325, EC 2.1.2.2). Catalysed by phosphoribosylglycinamide formyltransferase 1: J4H86_20150.
  10-Formyltetrahydrofolate <=> Tetrahydrofolate. 10-Formyltetrahydrofolate + 1-(5'-Phosphoribosyl)-5-amino-4-imidazolecarboxamide <=> Tetrahydrofolate + 1-(5'-Phosphoribosyl)-5-formamido-4-imidazolecarboxamide (R04560, EC 2.1.2.3). Catalysed by phosphoribosylaminoimidazolecarboxamide formyltransferase / IMP cyclohydrolase: purH (J4H86_20155).
  L-Homocysteine => L-Methionine. S-Methyl-L-methionine + L-Homocysteine <=> 2 L-Methionine (R11063, EC 2.1.1.10). Catalysed by homocysteine S-methyltransferase: mmuM (J4H86_01600).

## Other genes on the map
  gcvP (J4H86_03915): aminomethyl-transferring glycine dehydrogenase [K00281; EC 1.4.4.2]
  gcvPA (J4H86_26790): aminomethyl-transferring glycine dehydrogenase subunit GcvPA [K00282; EC 1.4.4.2]
  gcvPB (J4H86_26795): aminomethyl-transferring glycine dehydrogenase subunit GcvPB [K00283; EC 1.4.4.2]
  lpdA (J4H86_05630): dihydrolipoyl dehydrogenase [K00382; EC 1.8.1.4]
  gcvH (J4H86_10805): glycine cleavage system protein GcvH [K02437]

## Modules complete in this genome
  C1-unit interconversion, prokaryotes (M00140)
  Glycine cleavage system (M00621)
